A KEGG organism pathway
Organism: Pasteurella dagmatis (Prokaryotes > Bacteria > other Gammaproteobacteria > Pasteurella)
Genes are placed on KEGG's reference pathway by orthology. The organism may not use every step.

Reactions
* Acetoacetyl-CoA => Acetyl-CoA. 2 Acetyl-CoA <=> CoA + Acetoacetyl-CoA (R00238, EC 2.3.1.9). Catalysed by acetyl-CoA C-acetyltransferase: thlA (4362423_01899).
* (R)-2-Hydroxyglutarate <=> 2-Oxoglutarate (R13036, EC 1.1.-.-). Catalysed by (R)-2-hydroxyglutarate dehydrogenase: 4362423_01083.
* [Dihydrolipoyllysine-residue succinyltransferase] S-glutaryldihydrolipoyllysine => Glutaryl-CoA. Glutaryl-CoA + Enzyme N6-(dihydrolipoyl)lysine <=> CoA + [Dihydrolipoyllysine-residue succinyltransferase] S-glutaryldihydrolipoyllysine (R02571, EC 2.3.1.61). Catalysed by 2-oxoglutarate dehydrogenase E2 component (dihydrolipoamide succinyltransferase): sucB (4362423_00899).
* Enzyme N6-(dihydrolipoyl)lysine => Enzyme N6-(lipoyl)lysine. Enzyme N6-(dihydrolipoyl)lysine + NAD+ <=> Enzyme N6-(lipoyl)lysine + NADH + H+ (R07618, EC 1.8.1.4). Catalysed by dihydrolipoyl dehydrogenase: lpd (4362423_00573).
* Acetoacetate + Butanoyl-CoA => Acetoacetyl-CoA. Butanoyl-CoA + Acetoacetate <=> Butanoic acid + Acetoacetyl-CoA (R01365, EC 2.8.3.9). Catalysed by acetate CoA/acetoacetate CoA-transferase alpha subunit: atoD (4362423_01902); acetate CoA/acetoacetate CoA-transferase beta subunit: atoA (4362423_01901).

Name of this pathway: Lysine degradation - Pasteurella dagmatis
KEGG pathway pdag00310
Class: Metabolism > Amino acid metabolism
